Glycerol degradation via glycerol kinase pathway in Lederbergia galactosidilytica

Class: Polyol metabolism. Proteins placed by automatic annotation (unreviewed entries).

Sub-pathway: sn-glycerol 3-phosphate from glycerol
Step 1 of 1: glycerol kinase (EC 2.7.1.30). Genes: glpK (ABB05_05575, A0A178A482)
  glycerol + ATP = sn-glycerol 3-phosphate + ADP + H(+) [RHEA:21644]

Sub-pathway: glycerone phosphate from sn-glycerol 3-phosphate (anaerobic route)
Step 1 of 1: glycerol-3-phosphate dehydrogenase (EC 1.1.5.3). Genes: ABB05_05565 (A0A178A139)
  a quinone + sn-glycerol 3-phosphate = dihydroxyacetone phosphate + a quinol [RHEA:18977]
